Organism: Schrenkiella parvula
Source: MapMan bin assignment (PLAZA 5.0)

Genes assigned to this bin (1):
- Sp6g24320

MapMan bin: Solute transport > carrier-mediated transport > MPC pyruvate carrier complex > component MPC1
Identifier: 24.2.22.1
Parent bin: Solute transport > carrier-mediated transport > MPC pyruvate carrier complex
